Pathway: Biosynthesis of various siderophores - Staphylococcus muscae
KEGG pathway smus00975
Organism: Staphylococcus muscae (Prokaryotes > Bacteria > Bacilli > Staphylococcus)
Projected from a reference pathway through KEGG orthologs, so not all of it need apply to this organism.
Only part of this genome's gene assignments is listed here.
Class: Metabolism > Biosynthesis of other secondary metabolites

[Staphyloferrin A biosynthesis, L-ornithine => staphyloferrin A (module M00876, complete in this genome)]
1. L-Ornithine <=> D-Ornithine (R00672, EC 5.1.1.12). Catalysed by ornithine racemase: C7J88_05155.
2. D-Ornithine + Citrate => N5-Citryl-D-ornithine. D-Ornithine + Citrate + ATP <=> N5-Citryl-D-ornithine + AMP + Diphosphate (R12353, EC 6.3.2.58). Catalysed by D-ornithine---citrate ligase: C7J88_05170.
3. N5-Citryl-D-ornithine + Citrate => Staphyloferrin A. N5-Citryl-D-ornithine + Citrate + ATP <=> Staphyloferrin A + AMP + Diphosphate (R12354, EC 6.3.2.57). Catalysed by staphyloferrin A synthase: C7J88_05160.

[Modules complete in this genome]
  Staphyloferrin A biosynthesis, L-ornithine => staphyloferrin A (M00876)
